Organism: Shewanella denitrificans OS217. Proteins placed by automatic annotation (unreviewed entries).

Sub-pathway: L-valine from pyruvate
Step 1 of 4: acetolactate synthase (EC 2.2.1.6). Genes: Sden_3414 (Q12IN7), Sden_2123 (Q12MC1), Sden_2122 (Q12MC2)
  2 pyruvate + H(+) = (2S)-2-acetolactate + CO2 [RHEA:25249]
Step 2 of 4: ketol-acid reductoisomerase (NADP(+)) (EC 1.1.1.86); ketol-acid reductoisomerase [NAD(P)(+)] (EC 1.1.1.383). Genes: Sden_3415 (Q12IN6)
  (2R)-2,3-dihydroxy-3-methylbutanoate + NADP(+) = (2S)-2-acetolactate + NADPH + H(+) [RHEA:22068]
Step 4 of 4: branched-chain-amino-acid transaminase (EC 2.6.1.42). Genes: Sden_0289 (Q12SJ1)
  L-leucine + 2-oxoglutarate = 4-methyl-2-oxopentanoate + L-glutamate [RHEA:18321]
  L-valine + 2-oxoglutarate = 3-methyl-2-oxobutanoate + L-glutamate [RHEA:24813]
  L-isoleucine + 2-oxoglutarate = (S)-3-methyl-2-oxopentanoate + L-glutamate [RHEA:24801]

Pathway: L-valine biosynthesis (amino-acid biosynthesis) in Shewanella denitrificans OS217.
